AMP biosynthesis via salvage pathway in Hyunsoonleella jejuensis

Class: Purine metabolism. Proteins placed by automatic annotation (unreviewed entries).

Sub-pathway: AMP from ADP
Step 1 of 1: adenylate kinase (EC 2.7.4.3). Genes: adk (SAMN05421824_2109, A0A1H9IA22)
  AMP + ATP = 2 ADP [RHEA:12973]
